Organism: Zostera marina
Source: MapMan bin assignment (PLAZA 5.0)

Genes assigned to this bin (2):
- Zosma04g15790
- Zosma04g15770

MapMan bin: Protein biosynthesis > mRNA quality control > Exon Junction complex (EJC) > core components > helicase component eIF4A3
Identifier: 17.3.1.1.1
Parent bin: Protein biosynthesis > mRNA quality control > Exon Junction complex (EJC) > core components
